AGORA2 Moraxella bovoculi 22581: Thiamine metabolism
Organism: Moraxella bovoculi 22581
7 reactions and 5 genes.
Reactions are grouped by the subsystem they have in other AGORA2 strains.

- 5-amino-1-(5-phospho-D-ribosyl)imidazole + H2O → 4-Amino-5-hydroxymethyl-2-methylpyrimidine + glycolaldehyde + 0.5 O2 + phosphate in the cytoplasm. 4-amino-5-hydroxymethyl-2-methylpyrimidine synthetase, encoded by AAX06_RS00045.
- 4-Amino-5-hydroxymethyl-2-methylpyrimidine + ATP → 4-Amino-2-methyl-5-phosphomethylpyrimidine + ADP + H+ in the cytoplasm. hydroxymethylpyrimidine kinase (ATP) (EC 2.7.1.49), encoded by AAX06_RS01085.
- 4-Amino-2-methyl-5-phosphomethylpyrimidine + ATP → 2-Methyl-4-amino-5-hydroxymethylpyrimidine diphosphate + ADP in the cytoplasm. phosphomethylpyrimidine kinase (EC 2.7.4.7), encoded by AAX06_RS01085.
- 2-Methyl-4-amino-5-hydroxymethylpyrimidine diphosphate + 4-Methyl-5-(2-phosphoethyl)-thiazole + H+ → Diphosphate + Thiamin monophosphate in the cytoplasm. thiamine-phosphate diphosphorylase (EC 2.5.1.3), encoded by AAX06_RS06530.
- ATP + Thiamin monophosphate → ADP + Thiamine diphosphate in the cytoplasm. thiamine-phosphate kinase (EC 2.7.4.16), encoded by AAX06_RS00820.
- 5-amino-1-(5-phospho-D-ribosyl)imidazole + H2O + NAD+ → 4-Amino-2-methyl-5-phosphomethylpyrimidine + 2 Formate + 3 H+ + NADH in the cytoplasm. 4-amino-2-methyl-5-phosphomethylpyrimidine synthetase, no gene assigned.
- ATP + L-cysteine + 1-deoxy-D-xylulose 5-phosphate + L-tyrosine → 4-Hydroxy-benzyl alcohol + 4-Methyl-5-(2-phosphoethyl)-thiazole + L-alanine + AMP + CO2 + H2O + H+ + Diphosphate in the cytoplasm. thiazole phosphate synthesis, encoded by AAX06_RS08200 and unknown genes.